Organism: Kosakonia sacchari SP1, genome GCF_000300455.3 (Gammaproteobacteria); 6 of 8 orthologous groups of one pathway present.

- PdxB, 4-phosphoerythronate dehydrogenase (COG1052; EC 1.1.1.290): C813_RS23805 (WP_017458231.1, 324 aa), C813_RS33970 (WP_017457238.1, 329 aa), C813_RS40930 (WP_040016561.1, 313 aa)
  4-phospho-D-erythronate + NAD(+) = (R)-3-hydroxy-2-oxo-4-phosphooxybutanoate + NADH + H(+)
- dxs, Deoxyxylulose-5-phosphate synthase (COG1154; EC 2.2.1.7): C813_RS40780 (WP_017458867.1, 620 aa)
  D-glyceraldehyde 3-phosphate + pyruvate + H(+) = 1-deoxy-D-xylulose 5-phosphate + CO2
- pdxA, 4-hydroxy-L-threonine phosphate dehydrogenase PdxA (COG1995; EC 1.1.1.262): C813_RS35155 (WP_017456710.1, 328 aa), C813_RS42265 (WP_017457894.1, 328 aa)
  4-(phosphooxy)-L-threonine + NAD(+) = 3-amino-2-oxopropyl phosphate + CO2 + NADH
- pdxJ, Pyridoxine 5'-phosphate synthase PdxJ (COG0854; EC 2.6.99.2): C813_RS29050 (WP_017459035.1, 243 aa)
  3-amino-2-oxopropyl phosphate + 1-deoxy-D-xylulose 5-phosphate = pyridoxine 5'-phosphate + phosphate + 2 H2O + H(+)
- pdxK, Pyridoxal/pyridoxine/pyridoxamine kinase (COG2240; EC 2.7.1.35): C813_RS29650 (WP_017458916.1, 279 aa), C813_RS35680 (WP_017456612.1, 286 aa)
  pyridoxal + ATP = pyridoxal 5'-phosphate + ADP + H(+)
- pdxH, Pyridoxine/pyridoxamine 5'-phosphate oxidase (COG0259; EC 1.4.3.5): C813_RS35690 (WP_025263637.1, 218 aa)
  (1) pyridoxamine 5'-phosphate + O2 + H2O = pyridoxal 5'-phosphate + H2O2 + NH4(+). (2) pyridoxine 5'-phosphate + O2 = pyridoxal 5'-phosphate + H2O2
Not found in this genome: SNZ1 (COG0214), SNZ2 (COG0311)

Pathway or system: Pyridoxal phosphate biosynthesis.
